Pathway: ABC transporters - Exiguobacterium acetylicum
KEGG pathway eace02010
Organism: Exiguobacterium acetylicum (Prokaryotes > Bacteria > Bacilli > Exiguobacterium)
The steps and any description are KEGG's general ones. This genome's genes are matched to them by orthology.
Class: Environmental Information Processing > Membrane transport

Interactions and regulation (reference wiring, genes placed by orthology)
- Key: -> activation, -| inhibition, => induced expression, =| repressed expression, --- binding, -+- dissociation, ..> indirect effect, -/- lost interaction, ... state change.
- Orthophosphate is linked to the complex of KKI46_04715 [pstB] + pstA + pstC + KKI46_04700 [pstS] (relation type not given)
- L-Glutamine is linked to the complex of KKI46_09660 [glnQ] + KKI46_09665 [glnP] + KKI46_09670 [glnH] (relation type not given)
- Teichoic acid is linked to the complex of tagH/KKI46_14075 [tagH] + KKI46_04430 [tagG]/KKI46_14080 [tagG] (relation type not given)
- Hemine is linked to the complex of KKI46_14580 [hrtA] + KKI46_14585 [hrtB] (relation type not given)
- Spermidine/Putrescine is linked to the complex of KKI46_13760 [potA] + KKI46_13755 [potB] + KKI46_13750 [potC] + KKI46_13745 [potD] (relation type not given)
- Fe3+ is linked to the complex of KKI46_05365 [afuC] + KKI46_14125 [afuA] (relation type not given)
- L-Cystine is linked to the complex of KKI46_03800 [tcyB]/KKI46_09755 [tcyB] + KKI46_03805 [tcyA]/KKI46_09750 [tcyA] (relation type not given)
- Bacitracin is linked to the complex of KKI46_13625 [bceA] + KKI46_13620 [bceB] (relation type not given)
- L-Arginine/L-Lysine/L-Histidine is linked to the complex of KKI46_05120 [artP] + KKI46_05125 [artQ] + KKI46_05130 [artR] (relation type not given)
- Maltose/Maltodextrin is linked to ugpC (relation type not given)
- Betaine/Choline/L-Proline is linked to the complex of KKI46_02800 [opuA]/KKI46_09930 [opuA] + KKI46_02805 [opuC]/KKI46_09925 [opuC] (relation type not given)
- Galactose oligosaccharide/Cyclomaltodextrin/Maltodextrin is linked to the complex of ugpC + KKI46_04165 [ganQ] + KKI46_04160 [ganP] + KKI46_04155 [cycB] (relation type not given)
- Melibiose/Raffinose/Isomaltotriose is linked to the complex of ugpC + KKI46_07305 [msmG]/KKI46_02180 [msmG] + KKI46_02175 [msmF]/KKI46_07300 [msmF] + KKI46_07295 [msmE]/KKI46_02170 [msmE] (relation type not given)
- Mannitol/D-Sorbitol is linked to ugpC (relation type not given)
- D-Methionine is linked to the complex of KKI46_12840 [metN]/KKI46_13825 [metN]/KKI46_14725 [metN] + KKI46_12835 [metI]/KKI46_13830 [metI]/KKI46_14720 [metI] + KKI46_12830 [metQ]/KKI46_13835 [metQ]/KKI46_14715 [metQ] (relation type not given)
- Sucrose/Maltose/alpha,alpha-Trehalose is linked to ugpC (relation type not given)
- Oligopeptide is linked to the complex of KKI46_11430 [oppF] + KKI46_11435 [oppD] + KKI46_11440 [oppC] + KKI46_11445 [oppB] + KKI46_02830 [oppA] group (KKI46_02830 [oppA], KKI46_11450 [oppA], KKI46_11465 [oppA], KKI46_11470 [oppA], KKI46_13365 [oppA], KKI46_13720 [oppA]) (relation type not given)
- Nickel(2+) is linked to the complex of KKI46_06880 [nikE] + KKI46_08665 [nikD]/KKI46_06875 [nikD] + nikC + KKI46_06865 [nikB] + nikA (relation type not given)
- Cellobiose is linked to the complex of ugpC + KKI46_01925 [cebG] + KKI46_01920 [cebF] + KKI46_01915 [cebE] (relation type not given)
- alpha-1,5-L-Arabinobiose/alpha-1,5-L-Arabinotriose/alpha-1,5-L-Arabinotetraose is linked to ugpC (relation type not given)
- Chitobiose is linked to ugpC (relation type not given)
- Fe(III)dicitrate is linked to the complex of KKI46_07890 [fecB] + KKI46_07895 [fecC] + KKI46_07900 [fecD] (relation type not given)
- Manganese is linked to the complex of KKI46_14895 [mntA] + KKI46_14900 [mntB] + KKI46_14905 [mntC] (relation type not given)
- D-Glucose/D-Mannose is linked to ugpC (relation type not given)
- Adenosine/Inosine/Uridine is linked to the complex of KKI46_04355 [bmpA]/KKI46_10275 [bmpA]/KKI46_10285 [bmpA] + KKI46_10260 [nupC] + KKI46_10270 [nupA] + KKI46_10265 [nupB] (relation type not given)
- Zinc cation is linked to the complex of KKI46_04625 [znuC] + KKI46_04630 [znuB] + KKI46_15295 [znuA] (relation type not given)
- AI-2/D-Ribose/D-Xylose is linked to the complex of KKI46_13050 [rbsA] + rbsC + rbsB/KKI46_04590 [rbsB] (relation type not given)
- Biotin is linked to KKI46_12315 [bioY] (relation type not given)
- Biotin is linked to the complex of KKI46_00830 [ecfT]/KKI46_01415 [ecfT]/KKI46_08565 [ecfT] + KKI46_00820 [ecfA1] + KKI46_12315 [bioY] + KKI46_00825 [ecfA2] (relation type not given)

Genes
- KKI46_14125: ABC transporter substrate-binding protein [K02012]
- KKI46_05365: ABC transporter ATP-binding protein [K02010; EC 7.2.2.7]
- KKI46_13745: ABC transporter substrate-binding protein [K11069]
- KKI46_13750: ABC transporter permease [K11070]
- KKI46_13755: ABC transporter permease [K11071]
- KKI46_13760: ABC transporter ATP-binding protein [K11072; EC 7.6.2.11]
- KKI46_02805: ABC transporter permease subunit [K05845]
- KKI46_09925: ABC transporter permease/substrate-binding protein [K05845]
- KKI46_02800: ABC transporter ATP-binding protein [K05847; EC 7.6.2.9]
- KKI46_09930: ATP-binding cassette domain-containing protein [K05847; EC 7.6.2.9]
- ugpC (KKI46_03810): sn-glycerol-3-phosphate ABC transporter ATP-binding protein UgpC [K10112; EC 7.5.2.-]
- KKI46_04155: extracellular solute-binding protein [K15770]
- KKI46_04160: sugar ABC transporter permease [K15771]
- KKI46_04165: sugar ABC transporter permease [K15772]
- KKI46_07295: extracellular solute-binding protein [K10117]
- KKI46_02170: sugar ABC transporter substrate-binding protein [K10117]
- KKI46_02175: sugar ABC transporter permease [K10118]
- KKI46_07300: sugar ABC transporter permease [K10118]
- KKI46_07305: carbohydrate ABC transporter permease [K10119]
- KKI46_02180: carbohydrate ABC transporter permease [K10119]
- KKI46_01915: extracellular solute-binding protein [K10240]
- KKI46_01920: sugar ABC transporter permease [K10241]
- KKI46_01925: carbohydrate ABC transporter permease [K10242]
- KKI46_04355: BMP family ABC transporter substrate-binding protein [K07335]
- KKI46_10275: BMP family ABC transporter substrate-binding protein [K07335]
- KKI46_10285: BMP family protein [K07335]
- KKI46_10265: ABC transporter permease [K23535]
- KKI46_10260: ABC transporter permease [K23536]
- KKI46_10270: ABC transporter ATP-binding protein [K23537]
- rbsB (KKI46_13040): ribose ABC transporter substrate-binding protein RbsB [K10439]
- KKI46_04590: sugar ABC transporter substrate-binding protein [K10439]
- rbsC (KKI46_13045): ribose ABC transporter permease [K10440]
- KKI46_13050: sugar ABC transporter ATP-binding protein [K10441; EC 7.5.2.7]
- rbsD (KKI46_13055): D-ribose pyranase [K06726; EC 5.4.99.62]
- KKI46_04700: PstS family phosphate ABC transporter substrate-binding protein [K02040]
- pstC (KKI46_04705): phosphate ABC transporter permease subunit PstC [K02037]
- pstA (KKI46_04710): phosphate ABC transporter permease PstA [K02038]
- KKI46_04715: phosphate ABC transporter ATP-binding protein [K02036; EC 7.3.2.1]
- KKI46_09670: transporter substrate-binding domain-containing protein [K10036]
- KKI46_09665: amino acid ABC transporter permease [K10037]
- KKI46_09660: amino acid ABC transporter ATP-binding protein [K10038; EC 7.4.2.1]
- KKI46_03805: transporter substrate-binding domain-containing protein [K02424]
- KKI46_09750: transporter substrate-binding domain-containing protein [K02424]
- KKI46_03800: amino acid ABC transporter permease [K10009]
- KKI46_09755: amino acid ABC transporter permease [K10009]
- KKI46_05120: transporter substrate-binding domain-containing protein [K23059]
- KKI46_05125: amino acid ABC transporter permease [K17077]
- KKI46_05130: amino acid ABC transporter ATP-binding protein [K23060; EC 7.4.2.1]
- KKI46_12830: methionine ABC transporter substrate-binding protein [K02073]
- KKI46_13835: hypothetical protein [K02073]
- KKI46_14715: MetQ/NlpA family ABC transporter substrate-binding protein [K02073]
- KKI46_12835: ABC transporter permease [K02072]
- KKI46_13830: ABC transporter permease [K02072]
- KKI46_14720: ABC transporter permease [K02072]
- KKI46_12840: methionine ABC transporter ATP-binding protein [K02071]
- KKI46_13825: ATP-binding cassette domain-containing protein [K02071]
- KKI46_14725: methionine ABC transporter ATP-binding protein [K02071]
- KKI46_02830: peptide ABC transporter substrate-binding protein [K15580]
- KKI46_11450: peptide ABC transporter substrate-binding protein [K15580]
- KKI46_11465: peptide ABC transporter substrate-binding protein [K15580]
- KKI46_11470: peptide ABC transporter substrate-binding protein [K15580]
- KKI46_13365: peptide ABC transporter substrate-binding protein [K15580]
- KKI46_13720: peptide ABC transporter substrate-binding protein [K15580]
- KKI46_11445: ABC transporter permease [K15581]
- KKI46_11440: ABC transporter permease [K15582]
- KKI46_11435: ABC transporter ATP-binding protein [K15583]
- KKI46_11430: ABC transporter ATP-binding protein [K10823]
- nikA (KKI46_06860): nickel ABC transporter substrate-binding protein [K15584]
- KKI46_06865: ABC transporter permease subunit [K15585]
- nikC (KKI46_06870): nickel ABC transporter permease subunit NikC [K15586]
- KKI46_08665: ATP-binding cassette domain-containing protein [K15587; EC 7.2.2.11]
- KKI46_06875: ABC transporter ATP-binding protein [K15587; EC 7.2.2.11]
- KKI46_06880: ATP-binding cassette domain-containing protein [K10824; EC 7.2.2.11]
- KKI46_07890: ABC transporter substrate-binding protein [K23181]
- KKI46_07900: iron chelate uptake ABC transporter family permease subunit [K23182]
- KKI46_07895: iron ABC transporter permease [K23183]
- KKI46_14905: metal ABC transporter substrate-binding protein [K19975]
- KKI46_14900: metal ABC transporter permease [K19976]
- KKI46_14895: metal ABC transporter ATP-binding protein [K19973; EC 7.2.2.5]
- KKI46_15295: zinc ABC transporter substrate-binding protein [K09815]
- KKI46_04630: metal ABC transporter permease [K09816]
- KKI46_04625: metal ABC transporter ATP-binding protein [K09817; EC 7.2.2.20]
- KKI46_12315: biotin transporter BioY [K03523]
- KKI46_00830: energy-coupling factor transporter transmembrane protein EcfT [K16785]
- KKI46_01415: energy-coupling factor transporter transmembrane protein EcfT [K16785]
- KKI46_08565: energy-coupling factor transporter transmembrane protein EcfT [K16785]
- KKI46_00820: energy-coupling factor ABC transporter ATP-binding protein [K16786; EC 7.-.-.-]
- KKI46_00825: energy-coupling factor transporter ATPase [K16787; EC 7.-.-.-]
- KKI46_04430: ABC transporter permease [K09692]
- KKI46_14080: ABC transporter permease [K09692]
- tagH (KKI46_04435): teichoic acids export ABC transporter ATP-binding subunit TagH [K09693; EC 7.5.2.4]
- KKI46_14075: ATP-binding cassette domain-containing protein [K09693; EC 7.5.2.4]
- KKI46_14585: ABC transporter permease [K09813]
- KKI46_14580: ABC transporter ATP-binding protein [K09814; EC 7.6.2.-]
- KKI46_13620: ABC transporter permease [K11632]
- KKI46_13625: ABC transporter ATP-binding protein [K11631]
- ftsX (KKI46_13235): permease-like cell division protein FtsX [K09811]
- ftsE (KKI46_13240): cell division ATP-binding protein FtsE [K09812]
- KKI46_14645: hypothetical protein [K16919]
- KKI46_14640: ABC transporter ATP-binding protein [K16921]
- KKI46_03580: ATP-binding cassette domain-containing protein [K18889]
- KKI46_05920: ATP-binding cassette domain-containing protein [K18889]
- KKI46_03585: ABC transporter ATP-binding protein/permease [K18890]
- KKI46_05925: ABC transporter ATP-binding protein/permease [K18890]
- KKI46_06085: ABC transporter ATP-binding protein/permease [K18104; EC 7.6.2.2]
- KKI46_01990: ABC transporter ATP-binding protein/permease [K18887]
- KKI46_01995: ABC transporter ATP-binding protein/permease [K18888]
- cydC (KKI46_01155): thiol reductant ABC exporter subunit CydC [K16012]
- cydD (KKI46_01150): thiol reductant ABC exporter subunit CydD [K16013]
- msr(G) (KKI46_17040): ABC-F type ribosomal protection protein Msr(G) [K18231]
